Glycogen biosynthesis in Runella aurantiaca

Class: Glycan biosynthesis. Proteins placed by automatic annotation (unreviewed entries).

Other members. Genes: glgB (DVG78_13990, A0A369I9Z3)
